CDP-diacylglycerol biosynthesis in Enterospora canceri

Class: Phospholipid metabolism. Proteins placed by automatic annotation (unreviewed entries).

Sub-pathway: CDP-diacylglycerol from sn-glycerol 3-phosphate
Step 3 of 3: phosphatidate cytidylyltransferase (EC 2.7.7.41). Genes: CDS1 (ECANGB1_306, A0A1Y1S870)
  a 1,2-diacyl-sn-glycero-3-phosphate + CTP + H(+) = a CDP-1,2-diacyl-sn-glycerol + diphosphate [RHEA:16229]
